Organism: Spirodela polyrhiza
Source: MapMan bin assignment (PLAZA 5.0)

Genes assigned to this bin (1):
- Spipo19G0026100

MapMan bin: Photosynthesis > photophosphorylation > photosystem II > photosynthetic acclimation > acclimation factor activities > acclimation factor (APE)
Identifier: 1.1.1.5.5.2
Parent bin: Photosynthesis > photophosphorylation > photosystem II > photosynthetic acclimation > acclimation factor activities
